Phenylalanine, tyrosine and tryptophan biosynthesis - Geobacillus zalihae
KEGG pathway gza00400
Organism: Geobacillus zalihae (Prokaryotes > Bacteria > Bacilli > Geobacillus)
Derived from the reference map by orthology, which does not show that the pathway is active here.
Class: Metabolism > Amino acid metabolism

## Shikimate pathway, phosphoenolpyruvate + erythrose-4P => chorismate (module M00022, complete in this genome)
Step 1: Phosphoenolpyruvate + D-Erythrose 4-phosphate => 2-Dehydro-3-deoxy-D-arabino-heptonate 7-phosphate. Phosphoenolpyruvate + D-Erythrose 4-phosphate + H2O <=> 2-Dehydro-3-deoxy-D-arabino-heptonate 7-phosphate + Orthophosphate (R01826, EC 2.5.1.54). Catalysed by 3-deoxy-7-phosphoheptulonate synthase / chorismate mutase: IC807_10230.
Step 2: 2-Dehydro-3-deoxy-D-arabino-heptonate 7-phosphate => 3-Dehydroquinate. 2-Dehydro-3-deoxy-D-arabino-heptonate 7-phosphate <=> 3-Dehydroquinate + Orthophosphate (R03083, EC 4.2.3.4). Catalysed by 3-dehydroquinate synthase: IC807_07185.
Step 3: 3-Dehydroquinate <=> 3-Dehydroshikimate. 3-Dehydroquinate <=> 3-Dehydroshikimate + H2O (R03084, EC 4.2.1.10). Catalysed by 3-dehydroquinate dehydratase I: IC807_06270.
Step 4: 3-Dehydroshikimate <=> Shikimate. Shikimate + NADP+ <=> 3-Dehydroshikimate + NADPH + H+ (R02413, EC 1.1.1.25). Catalysed by shikimate dehydrogenase: IC807_08765.
Step 5: Shikimate => Shikimate 3-phosphate. ATP + Shikimate <=> ADP + Shikimate 3-phosphate (R02412, EC 2.7.1.71). Catalysed by shikimate kinase: IC807_06255.
Step 6: Shikimate 3-phosphate <=> 5-O-(1-Carboxyvinyl)-3-phosphoshikimate. Phosphoenolpyruvate + Shikimate 3-phosphate <=> Orthophosphate + 5-O-(1-Carboxyvinyl)-3-phosphoshikimate (R03460, EC 2.5.1.19). Catalysed by 3-phosphoshikimate 1-carboxyvinyltransferase: aroA (IC807_07135).
Step 7: 5-O-(1-Carboxyvinyl)-3-phosphoshikimate => Chorismate. 5-O-(1-Carboxyvinyl)-3-phosphoshikimate <=> Chorismate + Orthophosphate (R01714, EC 4.2.3.5). Catalysed by chorismate synthase: aroC (IC807_07190).

## Tryptophan biosynthesis, chorismate => tryptophan (module M00023, partly present)
Step 1: Chorismate => Anthranilate. Chorismate + Ammonia <=> Anthranilate + Pyruvate + H2O (R00985, EC 4.1.3.27). Catalysed by anthranilate synthase component I: IC807_07175. Alternatively: Chorismate + L-Glutamine <=> Anthranilate + Pyruvate + L-Glutamate (R00986, EC 4.1.3.27). Catalysed by anthranilate synthase component I: IC807_07175.
Step 2: Anthranilate <=> N-(5-Phospho-D-ribosyl)anthranilate. N-(5-Phospho-D-ribosyl)anthranilate + Diphosphate <=> Anthranilate + 5-Phospho-alpha-D-ribose 1-diphosphate (R01073, EC 2.4.2.18). Catalysed by anthranilate phosphoribosyltransferase: trpD (IC807_07170).
Step 3: N-(5-Phospho-D-ribosyl)anthranilate <=> 1-(2-Carboxyphenylamino)-1-deoxy-D-ribulose 5-phosphate (R03509, EC 5.3.1.24). Catalysed by phosphoribosylanthranilate isomerase: IC807_07160.
Step 4: 1-(2-Carboxyphenylamino)-1-deoxy-D-ribulose 5-phosphate <=> Indoleglycerol phosphate. 1-(2-Carboxyphenylamino)-1-deoxy-D-ribulose 5-phosphate <=> Indoleglycerol phosphate + CO2 + H2O (R03508, EC 4.1.1.48). Catalysed by indole-3-glycerol phosphate synthase: trpC (IC807_07165).
Step 5: Indoleglycerol phosphate <=> L-Tryptophan. L-Serine + Indoleglycerol phosphate <=> L-Tryptophan + D-Glyceraldehyde 3-phosphate + H2O (R02722, EC 4.2.1.20). Catalysed by tryptophan synthase alpha chain: IC807_07150; tryptophan synthase beta chain: trpB (IC807_06495), trpB (IC807_07155).

## Phenylalanine biosynthesis, chorismate => phenylpyruvate => phenylalanine (module M00024, partly present)
Step 1: Chorismate <=> Prephenate (R01715, EC 5.4.99.5). Catalysed by chorismate mutase: aroH (IC807_07180); chorismate mutase: IC807_09165; 3-deoxy-7-phosphoheptulonate synthase / chorismate mutase: IC807_10230.
Step 2: Prephenate => Phenylpyruvate. Prephenate <=> Phenylpyruvate + H2O + CO2 (R01373, EC 4.2.1.51). Catalysed by prephenate dehydratase: pheA (IC807_09160).
Step 3: Phenylpyruvate <=> L-Phenylalanine. L-Phenylalanine + 2-Oxoglutarate <=> Phenylpyruvate + L-Glutamate (R00694, EC 2.6.1.1, 2.6.1.9). Catalysed by aspartate aminotransferase: IC807_07020; histidinol-phosphate aminotransferase: IC807_07145.

## Tyrosine biosynthesis, chorismate => HPP => tyrosine (module M00025, partly present)
Step 1: Chorismate <=> Prephenate. Reaction R01715 (aroH, IC807_09165, IC807_10230), as in step 1 of module M00024.
Step 2: Prephenate <=> 3-(4-Hydroxyphenyl)pyruvate. Prephenate + NAD+ <=> 3-(4-Hydroxyphenyl)pyruvate + CO2 + NADH + H+ (R01728, EC 1.3.1.12). Catalysed by prephenate dehydrogenase: IC807_07140.
Step 3: 3-(4-Hydroxyphenyl)pyruvate <=> L-Tyrosine. L-Tyrosine + 2-Oxoglutarate <=> 3-(4-Hydroxyphenyl)pyruvate + L-Glutamate (R00734, EC 2.6.1.1, 2.6.1.9). Catalysed by aspartate aminotransferase: IC807_07020; histidinol-phosphate aminotransferase: IC807_07145.

## Further reactions
* L-Arogenate => L-Phenylalanine. L-Arogenate <=> L-Phenylalanine + H2O + CO2 (R00691, EC 4.2.1.51). Catalysed by prephenate dehydratase: pheA.
* Indoleglycerol phosphate <=> Indole. Indoleglycerol phosphate <=> Indole + D-Glyceraldehyde 3-phosphate (R02340, EC 4.2.1.20). Catalysed by tryptophan synthase alpha chain: IC807_07150; tryptophan synthase beta chain: trpB.
* Indole => L-Tryptophan. L-Serine + Indole <=> L-Tryptophan + H2O (R00674, EC 4.2.1.20). Catalysed by tryptophan synthase alpha chain: IC807_07150; tryptophan synthase beta chain: trpB.
* L-Phenylalanine <=> Phenylpyruvate. L-Phenylalanine + H2O + NAD+ <=> Phenylpyruvate + Ammonia + NADH + H+ (R00688, EC 1.4.1.20). Catalysed by phenylalanine dehydrogenase: IC807_06150.
* L-Phenylalanine => Phenylpyruvate. L-Phenylalanine + H2O + Oxygen <=> Phenylpyruvate + Ammonia + Hydrogen peroxide (R00689, EC 1.4.3.2). Catalysed by L-amino-acid oxidase: IC807_15060.
* L-Tyrosine => 3-(4-Hydroxyphenyl)pyruvate. L-Tyrosine + H2O + Oxygen <=> 3-(4-Hydroxyphenyl)pyruvate + Ammonia + Hydrogen peroxide (R00729, EC 1.4.3.2). Catalysed by L-amino-acid oxidase: IC807_15060.
* 3-(4-Hydroxyphenyl)pyruvate <=> L-Tyrosine. L-Tyrosine + H2O + NAD+ <=> 3-(4-Hydroxyphenyl)pyruvate + Ammonia + NADH + H+ (R09830, EC 1.4.1.20). Catalysed by phenylalanine dehydrogenase: IC807_06150.

## Modules complete in this genome
* Shikimate pathway, phosphoenolpyruvate + erythrose-4P => chorismate (M00022)
